Selenocysteinyl-tRNA(Sec) biosynthesis in Saccharomyces arboricola H-6

Class: Aminoacyl-tRNA biosynthesis. Proteins placed by automatic annotation (unreviewed entries).

Other members. Genes: SU7_0588 (J8Q3Q2)
